L-serine biosynthesis in Francisella tularensis subsp. novicida U112

Class: Amino-acid biosynthesis. Proteins placed by automatic annotation (unreviewed entries).

Sub-pathway: L-serine from 3-phospho-D-glycerate
Step 1 of 3: phosphoglycerate dehydrogenase (EC 1.1.1.95); 2-oxoglutarate reductase (EC 1.1.1.399). Genes: serA (FTN_1249, A0Q7B5)
  (2R)-3-phosphoglycerate + NAD(+) = 3-phosphooxypyruvate + NADH + H(+) [RHEA:12641]
  (R)-2-hydroxyglutarate + NAD(+) = 2-oxoglutarate + NADH + H(+) [RHEA:49612]
Step 2 of 3: phosphoserine transaminase (EC 2.6.1.52). Genes: serC (FTN_0955, A0Q6H8)
  O-phospho-L-serine + 2-oxoglutarate = 3-phosphooxypyruvate + L-glutamate [RHEA:14329]
  4-(phosphooxy)-L-threonine + 2-oxoglutarate = (R)-3-hydroxy-2-oxo-4-phosphooxybutanoate + L-glutamate [RHEA:16573]
